One subsystem of EMBL GEMs Streptomyces monomycini NRRL B 24309, a genome-scale metabolic model of Streptomyces monomycini NRRL B 24309: 6 reactions and 4 genes.
The model file names no subsystems; reactions are grouped by the subsystem or pathway that their identifiers have in BiGG, VMH, KEGG or MetaCyc, so a group may be only a fragment of its pathway.

1. FMNH2 dependent monooxygenase
   Reduced FMN + O2 + Taurine => Aminoacetaldehyde + FMN + H+ + H2O + Sulfite  (cytosol)
   Genes: WP_030019107.1

2. Aminoacetaldehyde oxidation
   Aminoacetaldehyde + H2O + Nicotinamide adenine dinucleotide => Glycine + 2 H+ + Nicotinamide adenine dinucleotide - reduced  (cytosol)
   Genes: WP_030019589.1

3. Sulfite reductase (NADPH2), EC 1.8.1.2
   5 H+ + 3 Nicotinamide adenine dinucleotide phosphate - reduced + Sulfite => 3 H2O + Hydrogen sulfide + 3 Nicotinamide adenine dinucleotide phosphate  (cytosol)

4. MSHAMID
   H2O + Bimane conjugated mycothiol (mtb) => 1D-myo-inositol 2-deoxy-D-glucopyranoside + Acetyl-cystine-bimane  (cytosol)
   Genes: WP_030020642.1

5. Mycothiol synthase
   Acetyl-CoA + Cys-1D-myo-inositol 2-deoxy-D-glucopyranoside => Coenzyme A + Mycothiol (reduced)  (cytosol)
   Genes: WP_030021024.1

6. Metanesulfonate reductase  NADPH2, EC 1.8.2.2
   3 H2O + 3 Nicotinamide adenine dinucleotide phosphate + Methanethiol <=> 4 H+ + Methanesulfonate + 3 Nicotinamide adenine dinucleotide phosphate - reduced  (cytosol)

Subsystem: Sulfur metabolism